Pathway: Fructose and mannose metabolism - Desemzia incerta
KEGG pathway dinc00051
Organism: Desemzia incerta (Prokaryotes > Bacteria > Bacilli > Desemzia)
Genes are placed on KEGG's reference pathway by orthology. The organism may not use every step.
Class: Metabolism > Carbohydrate metabolism

Reactions
* D-Fructose 6-phosphate <=> D-Mannose 6-phosphate. D-Mannose 6-phosphate <=> D-Fructose 6-phosphate (R00772, EC 5.3.1.8). Catalysed by mannose-6-phosphate isomerase: manA (QNK01_00220).
* D-Fructose => D-Fructose 6-phosphate. ATP + D-Fructose <=> ADP + D-Fructose 6-phosphate (R00760, EC 2.7.1.4). Catalysed by fructokinase: QNK01_06610.
* D-Fructose 6-phosphate => D-Fructose 1,6-bisphosphate. ATP + D-Fructose 6-phosphate <=> ADP + D-Fructose 1,6-bisphosphate (R00756, EC 2.7.1.11). Catalysed by 6-phosphofructokinase 1: pfkA (QNK01_08870).
* D-Fructose 1,6-bisphosphate => D-Fructose 6-phosphate. D-Fructose 1,6-bisphosphate + H2O <=> D-Fructose 6-phosphate + Orthophosphate (R00762, EC 3.1.3.11). Catalysed by fructose-1,6-bisphosphatase III: QNK01_06230.
* D-Fructose 1,6-bisphosphate <=> D-Glyceraldehyde 3-phosphate. D-Fructose 1,6-bisphosphate <=> Glycerone phosphate + D-Glyceraldehyde 3-phosphate (R01068, EC 4.1.2.13). Catalysed by fructose-bisphosphate aldolase, class I: QNK01_04110.
* D-Glyceraldehyde 3-phosphate <=> Glycerone phosphate (R01015, EC 5.3.1.1). Catalysed by triosephosphate isomerase (TIM): tpiA (QNK01_06165).
* D-Fructose 1-phosphate <=> Glycerone phosphate + D-Glyceraldehyde (R02568, EC 4.1.2.13). Catalysed by fructose-bisphosphate aldolase, class I: QNK01_04110.
* D-Fructose 1-phosphate => D-Fructose 1,6-bisphosphate. ATP + D-Fructose 1-phosphate <=> ADP + D-Fructose 1,6-bisphosphate (R13203, EC 2.7.1.56). Catalysed by 1-phosphofructokinase: pfkB (QNK01_00625), QNK01_04785.
* D-Fructose => D-Fructose 1-phosphate. Protein N(pi)-phospho-L-histidine + D-Fructose <=> Protein histidine + D-Fructose 1-phosphate (R03232, EC 2.7.1.202). Catalysed by fructose PTS system EIIBC or EIIC component: QNK01_00620.
* D-Mannose => D-Mannose 6-phosphate. Protein N(pi)-phospho-L-histidine + D-Mannose <=> Protein histidine + D-Mannose 6-phosphate (R02630, EC 2.7.1.191). Catalysed by mannose PTS system EIIAB component: QNK01_06340; mannose PTS system EIIC component: QNK01_06345; mannose PTS system EIID component: QNK01_06350.
* D-Sorbitol => Sorbitol 6-phosphate. Protein N(pi)-phospho-L-histidine + D-Sorbitol <=> Protein histidine + Sorbitol 6-phosphate (R05820, EC 2.7.1.198). Catalysed by glucitol/sorbitol PTS system EIIA component: QNK01_00260.

Compounds on the reference map, across all species
D-Fructose 6-phosphate; D-Fructose; GDP-mannose; Glycerone phosphate; D-Glyceraldehyde 3-phosphate; D-Mannose; (S)-Lactate; L-Sorbose; alpha-D-Glucose; D-Mannose 6-phosphate; GDP-L-fucose; D-Fructose 1,6-bisphosphate; Mannitol; (S)-Lactaldehyde; Mannan; L-Rhamnose; D-Glyceraldehyde; D-Mannose 1-phosphate; D-Mannitol 1-phosphate; beta-D-Fructose 2,6-bisphosphate; D-Sorbitol; L-Rhamnulose; GDP-D-mannuronate; L-Fucose; D-Fructose 1-phosphate; Sorbitol 6-phosphate; L-Fuculose 1-phosphate; L-Rhamnulose 1-phosphate; GDP-4-dehydro-6-deoxy-D-mannose; Fructan; D-Allose; L-Fuconate; L-Fuculose; (Alginate)n; L-Rhamnonate; L-Rhamnofuranose; 1,4-beta-D-Mannan; Sorbose 1-phosphate; D-Allose 6-phosphate; GDP-6-deoxy-D-talose; L-Fucose 1-phosphate; L-Rhamnono-1,4-lactone; GDP-6-deoxy-D-mannose; beta-D-Fructose 2-phosphate; 2-Dehydro-3-deoxy-L-fuconate; 2-Dehydro-3-deoxy-L-rhamnonate; (beta-D-Mannuronate)n; Oligouronide with 4-deoxy-alpha-L-erythro-hex-4-enopyranuronosyl group; ADP-mannose; 2-(alpha-D-Mannosyl)-3-phosphoglycerate; 2-O-(alpha-D-Mannosyl)-D-glycerate; L-Fucono-1,5-lactone; D-Allulose 6-phosphate; 2,4-Diketo-3-deoxy-L-fuconate; beta-L-Fucopyranose

Related pathways
* Glycolysis / Gluconeogenesis; Galactose metabolism; Ascorbate and aldarate metabolism; Amino sugar and nucleotide sugar metabolism; Pyruvate metabolism
